Organism: Avicennia marina
Source: MapMan bin assignment (PLAZA 5.0)

Genes assigned to this bin (1):
- MSTRG.11268

MapMan bin: Protein homeostasis > ubiquitin-proteasome system > ubiquitin-fold protein conjugation > SUMO conjugation (sumoylation) > SUMO activating E1 heterodimer > small component SAE1
Identifier: 19.2.2.2.2.1
Parent bin: Protein homeostasis > ubiquitin-proteasome system > ubiquitin-fold protein conjugation > SUMO conjugation (sumoylation) > SUMO activating E1 heterodimer
